Molybdopterin biosynthesis in Acinetobacter baylyi ADP1

Class: Cofactor biosynthesis. Proteins placed by automatic annotation (unreviewed entries).

Member: molybdopterin synthase (EC 2.8.1.12). Genes: moaE (ACIAD1904, Q6FB31)
  2 [molybdopterin-synthase sulfur-carrier protein]-C-terminal-Gly-aminoethanethioate + cyclic pyranopterin phosphate + H2O = molybdopterin + 2 [molybdopterin-synthase sulfur-carrier protein]-C-terminal Gly-Gly + 2 H(+) [RHEA:26333]
Member: molybdopterin molybdotransferase (EC 2.10.1.1). Genes: moeA (ACIAD1902, Q6FB33)
  adenylyl-molybdopterin + molybdate = Mo-molybdopterin + AMP + H(+) [RHEA:35047]
Member: GTP 3',8-cyclase (EC 4.1.99.22). Genes: moaA (ACIAD1906, Q6FB29)
  GTP + AH2 + S-adenosyl-L-methionine = (8S)-3',8-cyclo-7,8-dihydroguanosine 5'-triphosphate + 5'-deoxyadenosine + L-methionine + A + H(+) [RHEA:49576]
Other members. Genes: moaCB (ACIAD1903, Q6FB32)
